Organism: Macaca mulatta

Receptors in cell-cell communication lists:
1. EDNRA: listed by ConnectomeDB2025; inferred from the human pair; PMID 9082970
2. EDNRB: listed by ConnectomeDB2025; inferred from the human pair; PMID 2175397

Ligand: EDN2